A KEGG organism pathway
Organism: Streptomyces parvulus (Prokaryotes > Bacteria > Actinomycetota > Streptomyces)
Projected from a reference pathway through KEGG orthologs, so not all of it need apply to this organism.

[Reaction sequence 1]
Step 1: L-Aspartate => Iminoaspartate. L-Aspartate + Oxygen <=> Iminoaspartate + Hydrogen peroxide (R00481, EC 1.4.3.16). Catalysed by L-aspartate oxidase: Spa2297_18290. Alternatively: L-Aspartate + NAD+ <=> Iminoaspartate + NADH + H+ (R07410, EC 1.4.1.21). Catalysed by aspartate dehydrogenase: Spa2297_11980. Alternatively: L-Aspartate + NADP+ <=> Iminoaspartate + NADPH + H+ (R07407, EC 1.4.1.21). Catalysed by aspartate dehydrogenase: Spa2297_11980.
Step 2: Iminoaspartate => Quinolinate. Quinolinate + 2 H2O + Orthophosphate <=> Iminoaspartate + Glycerone phosphate (R04292, EC 2.5.1.72). Catalysed by quinolinate synthase: Spa2297_08920.
Step 3: Quinolinate => Nicotinate D-ribonucleotide. Nicotinate D-ribonucleotide + Diphosphate + CO2 <=> Quinolinate + 5-Phospho-alpha-D-ribose 1-diphosphate (R03348, EC 2.4.2.19). Catalysed by nicotinate-nucleotide pyrophosphorylase (carboxylating): Spa2297_18295.
Step 4: Nicotinate D-ribonucleotide <=> Deamino-NAD+. ATP + Nicotinate D-ribonucleotide <=> Diphosphate + Deamino-NAD+ (R03005, EC 2.7.7.18). Catalysed by nicotinate-nucleotide adenylyltransferase: Spa2297_10890.
Step 5: Deamino-NAD+ => NAD+. ATP + Deamino-NAD+ + Ammonia <=> AMP + Diphosphate + NAD+ (R00189, EC 6.3.1.5). Catalysed by NAD+ synthase: Spa2297_31020. Alternatively: ATP + Deamino-NAD+ + L-Glutamine + H2O <=> AMP + Diphosphate + NAD+ + L-Glutamate (R00257, EC 6.3.5.1). Catalysed by NAD+ synthase (glutamine-hydrolysing): Spa2297_09350.

[Further reactions]
* Maleic acid <=> Fumarate (R01087, EC 5.2.1.1). Catalysed by maleate isomerase: Spa2297_12055.
* Succinate semialdehyde => Succinate. Succinate semialdehyde + NAD+ + H2O <=> Succinate + NADH + H+ (R00713, EC 1.2.1.16). Catalysed by succinate-semialdehyde dehydrogenase / glutarate-semialdehyde dehydrogenase: Spa2297_03185, Spa2297_04350, gabD2 (Spa2297_20165).
* Succinate semialdehyde => Succinate. Succinate semialdehyde + NADP+ + H2O <=> Succinate + NADPH + H+ (R00714, EC 1.2.1.16, 1.2.1.79). Catalysed by succinate-semialdehyde dehydrogenase / glutarate-semialdehyde dehydrogenase: Spa2297_03185, Spa2297_04350, gabD2.
* Nicotinate D-ribonucleotide <=> Nicotinate. Nicotinate D-ribonucleotide + Diphosphate + ADP + Orthophosphate <=> Nicotinate + 5-Phospho-alpha-D-ribose 1-diphosphate + ATP + H2O + H+ (R01724, EC 6.3.4.21). Catalysed by nicotinate phosphoribosyltransferase: Spa2297_03920, Spa2297_12480.
* Nicotinate D-ribonucleotide => Nicotinate D-ribonucleoside. Nicotinate D-ribonucleotide + H2O <=> Nicotinate D-ribonucleoside + Orthophosphate (R03346, EC 3.1.3.5). Catalysed by 5'-nucleotidase: Spa2297_15415; 5'-nucleotidase: Spa2297_12150.
* Nicotinate D-ribonucleoside <=> Nicotinate. Nicotinate D-ribonucleoside + Orthophosphate <=> Nicotinate + alpha-D-Ribose 1-phosphate + H+ (R02295, EC 2.4.2.1). Catalysed by purine-nucleoside phosphorylase: Spa2297_20815.
* Deamino-NAD+ => Nicotinate D-ribonucleotide. Deamino-NAD+ + H2O <=> AMP + Nicotinate D-ribonucleotide (R03004, EC 3.6.1.22). Catalysed by NAD+ diphosphatase: Spa2297_21895.
* Nicotinamide => Nicotinate. Nicotinamide + H2O <=> Nicotinate + Ammonia (R01268, EC 3.5.1.19). Catalysed by nicotinamidase/pyrazinamidase: Spa2297_12485.
* NAD+ => Nicotinamide D-ribonucleotide. NAD+ + H2O <=> AMP + Nicotinamide D-ribonucleotide (R00103, EC 3.6.1.22). Catalysed by NAD+ diphosphatase: Spa2297_21895.
* Nicotinamide D-ribonucleotide <=> NAD+. ATP + Nicotinamide D-ribonucleotide <=> Diphosphate + NAD+ (R00137, EC 2.7.7.18). Catalysed by nicotinate-nucleotide adenylyltransferase: Spa2297_10890.
* NAD+ => NADP+. ATP + NAD+ <=> ADP + NADP+ (R00104, EC 2.7.1.23). Catalysed by NAD+ kinase: Spa2297_00445, Spa2297_07035.
* NAD+ => Nicotinamide. NAD+ + Histone N6-acetyl-L-lysine + H2O <=> Nicotinamide + Histone-L-lysine + O-Acetyl-ADP-ribose + H+ (R10633, EC 2.3.1.286). Catalysed by NAD-dependent protein deacetylase/lipoamidase: Spa2297_26885.
* NAD+ => Nicotinamide. NAD+ + Protein N6-acetyl-L-lysine + H2O <=> Nicotinamide + Protein lysine + O-Acetyl-ADP-ribose + H+ (R10634, EC 2.3.1.286). Catalysed by NAD-dependent protein deacetylase/lipoamidase: Spa2297_26885.
* NAD+ <=> NADP+. NADPH + NAD+ + H+ <=> NADP+ + NADH + H+ (R13176, EC 7.1.1.1). Catalysed by proton-translocating NAD(P)+ transhydrogenase subunit alpha: Spa2297_31830; proton-translocating NAD(P)+ transhydrogenase subunit beta: pntB (Spa2297_31825).
* Nicotinamide D-ribonucleotide => Nicotinate D-ribonucleotide. Nicotinamide D-ribonucleotide + H2O <=> Nicotinate D-ribonucleotide + Ammonia (R02322, EC 3.5.1.42). Catalysed by nicotinamide-nucleotide amidase: Spa2297_24335.
* Nicotinamide D-ribonucleotide => Nicotinamide-beta-riboside. Nicotinamide D-ribonucleotide + H2O <=> Nicotinamide-beta-riboside + Orthophosphate (R02323, EC 3.1.3.5). Catalysed by 5'-nucleotidase: Spa2297_15415; 5'-nucleotidase: Spa2297_12150.
* Nicotinamide-beta-riboside <=> Nicotinamide. Nicotinamide-beta-riboside + Orthophosphate <=> Nicotinamide + alpha-D-Ribose 1-phosphate (R02294, EC 2.4.2.1). Catalysed by purine-nucleoside phosphorylase: Spa2297_20815.

[Compounds on the reference map, across all species]
NAD+; NADP+; Pyruvate; Succinate; L-Aspartate; Glycerone phosphate; Fumarate; Nicotinamide; Propanoate; Succinate semialdehyde; Nicotinate; 4-Aminobutanoate; Nicotinamide D-ribonucleotide; Nicotine; Deamino-NAD+; 2,3-Dimethylmaleate; 6-Hydroxynicotinate; (S)-6-Hydroxynicotine; 2,5-Dihydroxypyridine; Nicotinate D-ribonucleotide; 6-Hydroxypseudooxynicotine; Maleic acid; Maleamate; Methylitaconate; 1-Methylnicotinamide; 2-Methyleneglutarate; (R)-6-Hydroxynicotine; 2,6-Dihydroxypyridine; Nicotinamide-beta-riboside; 2,3,6-Trihydroxypyridine; (2R,3S)-2,3-Dimethylmalate; Quinolinate; 6-Oxo-1,4,5,6-tetrahydronicotinate; Nicotinurate; Iminoaspartate; Nicotinate D-ribonucleoside; N1-Methyl-2-pyridone-5-carboxamide; N1-Methyl-4-pyridone-5-carboxamide; 1-Methylpyrrolinium; 2,6-Dihydroxynicotinate; 2,6-Dihydroxypseudooxynicotine; 4-Methylaminobutyrate; 2,6-Dihydroxy-N-methylmyosmine; Blue pigment; 2-Formylglutarate; (R)-Nicotine; (S)-2-(Hydroxymethyl)glutarate; N-Formylmaleamic acid; 4-Oxo-1-(3-pyridyl)-1-butanone; 3-Succinoylpyridine; 6-Hydroxy-3-succinoylpyridine; Pseudooxynicotine; 3,3'-Bipyridine-2,2',5,5',6,6'-hexol; 5-(N-Methyl-4,5-dihydro-1H-pyrrol-2-yl)pyridin-2-ol; N-Methylmyosmine

Name of this pathway: Nicotinate and nicotinamide metabolism - Streptomyces parvulus
KEGG pathway spav00760
Class: Metabolism > Metabolism of cofactors and vitamins

[Modules complete in this genome]
* NAD biosynthesis, aspartate => quinolinate => NAD (M00115)

[Related pathways]
* Citrate cycle (TCA cycle); Alanine, aspartate and glutamate metabolism; Tryptophan metabolism; Pyruvate metabolism; C5-Branched dibasic acid metabolism
